Fructan biosynthesis

Organism: Oryza sativa Indica Group
Source: Plant Reactome R-OSI-1119360; GO: fructan biosynthetic process (GO:0010146)

Inferred computationally, by protein orthology, from the curated rice pathway; names of forms and residue numbers follow that pathway's proteins.

Part of: Carbohydrate metabolism

Steps:

Reaction 1: sucrose+sucrose->1-kestotriose+beta-D-glucose
Inputs: 2 Suc
Outputs: 1-kestotriose + beta-D-glucose
Location: cytosol
Enzyme or catalyst: beta-fructofuranosidase, sucrose 1F-fructosyltransferase activity (EC 2.4.1.99)
Where:
  Suc = sucrose
  1-kestotriose = 1-kestose
  beta-D-glucose = D-glucopyranose
  beta-fructofuranosidase = any of BGIOSGA007345, BGIOSGA016831

Participating genes (2): BGIOSGA007345, BGIOSGA016831